Organism: Pisum sativum
Source: MapMan bin assignment (PLAZA 5.0)

Subgroup 1 (5):
Psat4g019840, Psat4g166360, Psat5g082520, Psat7g225680, Psat7g225720

Subgroup 2 (2):
Psat2g149280 Psat3g128920

Subgroup 3 (1):
Psat7g119400

MapMan bin: Multi-process regulation > phosphatidylinositol and inositol phosphate system > degradation > SAC phosphoinositide phosphatase activities
Identifier: 27.5.2.7
Parent bin: Multi-process regulation > phosphatidylinositol and inositol phosphate system > degradation
Child terms with annotated genes: Multi-process regulation > phosphatidylinositol and inositol phosphate system > degradation > SAC phosphoinositide phosphatase activities > SAC-group-I phosphoinositide 3,5-phosphatase (5); Multi-process regulation > phosphatidylinositol and inositol phosphate system > degradation > SAC phosphoinositide phosphatase activities > SAC-group-II  phosphoinositide 3-/4-phosphatase (2); Multi-process regulation > phosphatidylinositol and inositol phosphate system > degradation > SAC phosphoinositide phosphatase activities > SAC-group-III phosphoinositide phosphatase (1)
